Oxidoreductases: acting on single donors with incorporation of molecular oxygen (oxygenases). The oxygen incorporated need not be derived from O2 (EC 1.13) in the metabolic network seed_Opt83333_1 of Escherichia coli (strain K12)

- R04376 (rxn03038): O2 + 3-(2,3-dihydroxyphenyl)propanoate => 2-Hydroxy-6-oxonona-2,4-diene-1,9-dioate + H(+) [cytoplasm]. Genes: peg.345. EC 1.13.11.16
- R06788 (rxn04603): (2E)-3-(2,3-dihydroxyphenyl)prop-2-enoate + O2 => 2-Hydroxy-6-ketononatrienedioate + H(+) [cytoplasm]. Genes: peg.345. EC 1.13.11.16
